Organism: Rhizopogon vinicolor AM-OR11-026. Proteins placed by automatic annotation (unreviewed entries).

Sub-pathway: L-threonine from L-aspartate
Step 2 of 5: aspartate-semialdehyde dehydrogenase (EC 1.2.1.11). Genes: K503DRAFT_708722 (A0A1B7NEP1)
  L-aspartate 4-semialdehyde + phosphate + NADP(+) = 4-phospho-L-aspartate + NADPH + H(+) [RHEA:24284]
Step 3 of 5: homoserine dehydrogenase (EC 1.1.1.3). Genes: K503DRAFT_770666 (A0A1B7N0A9)
  L-homoserine + NADP(+) = L-aspartate 4-semialdehyde + NADPH + H(+) [RHEA:15761]
Step 4 of 5: homoserine kinase (EC 2.7.1.39). Genes: K503DRAFT_680648 (A0A1B7NFG5)
  L-homoserine + ATP = O-phospho-L-homoserine + ADP + H(+) [RHEA:13985]

Not placed at a step:
Other members. Genes: K503DRAFT_731376 (A0A1B7NFD7)

Pathway: L-threonine biosynthesis (amino-acid biosynthesis) in Rhizopogon vinicolor AM-OR11-026.
